Organism: Cladophialophora immunda. Proteins placed by automatic annotation (unreviewed entries).

Sub-pathway: L-glutamate from L-proline
Step 2 of 2: L-glutamate gamma-semialdehyde dehydrogenase (EC 1.2.1.88). Genes: PV07_03201 (A0A0D2CNI5)
  L-glutamate 5-semialdehyde + NAD(+) + H2O = L-glutamate + NADH + 2 H(+) [RHEA:30235]

Pathway: L-proline degradation into L-glutamate (amino-acid degradation) in Cladophialophora immunda.
